FAD biosynthesis in Schleiferilactobacillus perolens DSM 12744

Class: Cofactor biosynthesis. Proteins placed by automatic annotation (unreviewed entries).

Sub-pathway: FAD from FMN
Step 1 of 1: FAD synthase (EC 2.7.7.2); riboflavin kinase (EC 2.7.1.26). Genes: FD09_GL002546 (A0A0R1MXR6)
  FMN + ATP + H(+) = FAD + diphosphate [RHEA:17237]
  riboflavin + ATP = FMN + ADP + H(+) [RHEA:14357]
